# Ascorbate and aldarate metabolism - Deinococcus puniceus
KEGG pathway dpu00053
Organism: Deinococcus puniceus (Prokaryotes > Bacteria > Deinococcota > Deinococcus)
Genes are placed on KEGG's reference pathway by orthology. The organism may not use every step.
Class: Metabolism > Carbohydrate metabolism

Reactions
- D-Glucuronolactone <=> D-Glucarate. D-Glucuronolactone + NAD+ + 2 H2O <=> D-Glucarate + NADH + H+ (R02957, EC 1.2.1.3). Catalysed by aldehyde dehydrogenase (NAD+): SU48_13485.
- 2,5-Dioxopentanoate <=> 2-Oxoglutarate. 2,5-Dioxopentanoate + NADP+ + H2O <=> 2-Oxoglutarate + NADPH + H+ (R00264, EC 1.2.1.3). Catalysed by aldehyde dehydrogenase (NAD+): SU48_13485.
- D-Galacturonate => D-Galactaro-1,5-lactone. D-Galacturonate + NAD+ <=> D-Galactaro-1,5-lactone + NADH + H+ (R10841, EC 1.1.1.203). Catalysed by uronate dehydrogenase: SU48_11115.
